Cell Envelope Biosynthesis in bacterium A52C2
Subsystem of EMBL GEMs bacterium A52C2, a genome-scale metabolic model of bacterium A52C2. It holds 113 reactions and 46 genes.
The model file names no subsystems; reactions are grouped by the subsystem or pathway that their identifiers have in BiGG, VMH, KEGG or MetaCyc, so a group may be only a fragment of its pathway.

reaction | equation | compartment | EC | gene rule | PMID
3-oxoacyl-[acyl-carrier-protein] reductase (n-C4:0) | Acetoacetyl-ACP + H+ + Nicotinamide adenine dinucleotide phosphate - reduced <=> (3R)-3-Hydroxyacyl-[acyl-carrier protein] + Nicotinamide adenine dinucleotide phosphate | cytosol | 1.1.1.100 | WP_092494648.1 or WP_092495568.1 or WP_092495976.1 or WP_092496518.1 or WP_092496697.1 or WP_092496876.1 or WP_092497233.1 | -
3-hydroxyacyl-[acyl-carrier-protein] dehydratase (n-C4:0) | (3R)-3-Hydroxyacyl-[acyl-carrier protein] => But-2-enoyl-[acyl-carrier protein] + H2O | cytosol | 4.2.1.58 | WP_092496236.1 or WP_092496798.1 | -
Enoyl-[acyl-carrier-protein] reductase (NADH) (n-C4:0) | But-2-enoyl-[acyl-carrier protein] + H+ + Nicotinamide adenine dinucleotide - reduced => Butyryl-ACP (n-C4:0ACP) + Nicotinamide adenine dinucleotide | cytosol | 2.3.1.- | WP_092496234.1 | -
3-oxoacyl-[acyl-carrier-protein] synthase (n-C6:0) | Butyryl-ACP (n-C4:0ACP) + H+ + Malonyl-[acyl-carrier protein] => 3-Oxohexanoyl-[acyl-carrier protein] + Acyl carrier protein + CO2 | cytosol | 2.3.1.86 | WP_092495291.1 or WP_092495567.1 or WP_092496235.1 | -
3-oxoacyl-[acyl-carrier-protein] reductase (n-C6:0) | 3-Oxohexanoyl-[acyl-carrier protein] + H+ + Nicotinamide adenine dinucleotide phosphate - reduced <=> (R)-3-Hydroxyhexanoyl-[acyl-carrier protein] + Nicotinamide adenine dinucleotide phosphate | cytosol | 2.3.1.86 | WP_092494648.1 or WP_092495568.1 or WP_092495976.1 or WP_092496518.1 or WP_092496697.1 or WP_092496876.1 or WP_092497233.1 | -
3-hydroxyacyl-[acyl-carrier-protein] dehydratase (n-C6:0) | (R)-3-Hydroxyhexanoyl-[acyl-carrier protein] => H2O + Trans-Hex-2-enoyl-[acyl-carrier protein] | cytosol | 4.2.1.59 | WP_092496236.1 or WP_092496798.1 | -
Enoyl-[acyl-carrier-protein] reductase (NADH) (n-C6:0) | H+ + Nicotinamide adenine dinucleotide - reduced + Trans-Hex-2-enoyl-[acyl-carrier protein] => Hexanoyl-ACP (n-C6:0ACP) + Nicotinamide adenine dinucleotide | cytosol | 2.3.1.- | WP_092496234.1 | -
3-oxoacyl-[acyl-carrier-protein] synthase (n-C8:0) | H+ + Hexanoyl-ACP (n-C6:0ACP) + Malonyl-[acyl-carrier protein] => 3-Oxooctanoyl-[acyl-carrier protein] + Acyl carrier protein + CO2 | cytosol | 2.3.1.86 | WP_092495291.1 or WP_092495567.1 or WP_092496235.1 | -
3-oxoacyl-[acyl-carrier-protein] reductase (n-C8:0) | 3-Oxooctanoyl-[acyl-carrier protein] + H+ + Nicotinamide adenine dinucleotide phosphate - reduced <=> (R)-3-Hydroxyoctanoyl-[acyl-carrier protein] + Nicotinamide adenine dinucleotide phosphate | cytosol | 2.3.1.86 | WP_092494648.1 or WP_092495568.1 or WP_092495976.1 or WP_092496518.1 or WP_092496697.1 or WP_092496876.1 or WP_092497233.1 | -
3-hydroxyacyl-[acyl-carrier-protein] dehydratase (n-C8:0) | (R)-3-Hydroxyoctanoyl-[acyl-carrier protein] => H2O + Trans-Oct-2-enoyl-[acyl-carrier protein] | cytosol | 4.2.1.59 | WP_092496236.1 or WP_092496798.1 | -
Enoyl-[acyl-carrier-protein] reductase (NADH) (n-C8:0) | H+ + Nicotinamide adenine dinucleotide - reduced + Trans-Oct-2-enoyl-[acyl-carrier protein] => Nicotinamide adenine dinucleotide + Octanoyl-ACP (n-C8:0ACP) | cytosol | 2.3.1.- | WP_092496234.1 | -
3-oxoacyl-[acyl-carrier-protein] synthase (n-C10:0) | H+ + Malonyl-[acyl-carrier protein] + Octanoyl-ACP (n-C8:0ACP) => 3-Oxodecanoyl-[acyl-carrier protein] + Acyl carrier protein + CO2 | cytosol | 2.3.1.86 | WP_092495291.1 or WP_092495567.1 or WP_092496235.1 | -
3-oxoacyl-[acyl-carrier-protein] reductase (n-C10:0) | 3-Oxodecanoyl-[acyl-carrier protein] + H+ + Nicotinamide adenine dinucleotide phosphate - reduced <=> (R)-3-Hydroxydecanoyl-[acyl-carrier protein] + Nicotinamide adenine dinucleotide phosphate | cytosol | 2.3.1.86 | WP_092494648.1 or WP_092495568.1 or WP_092495976.1 or WP_092496518.1 or WP_092496697.1 or WP_092496876.1 or WP_092497233.1 | -
3-hydroxyacyl-[acyl-carrier-protein] dehydratase (n-C10:0) | (R)-3-Hydroxydecanoyl-[acyl-carrier protein] => H2O + Trans-Dec-2-enoyl-[acyl-carrier protein] | cytosol | 4.2.1.59 | WP_092496236.1 or WP_092496798.1 | -
Enoyl-[acyl-carrier-protein] reductase (NADH) (n-C10:0) | H+ + Nicotinamide adenine dinucleotide - reduced + Trans-Dec-2-enoyl-[acyl-carrier protein] => Decanoyl-ACP (n-C10:0ACP) + Nicotinamide adenine dinucleotide | cytosol | 2.3.1.- | WP_092496234.1 | -
3-oxoacyl-[acyl-carrier-protein] synthase (n-C12:0) | Decanoyl-ACP (n-C10:0ACP) + H+ + Malonyl-[acyl-carrier protein] => 3-Oxododecanoyl-[acyl-carrier protein] + Acyl carrier protein + CO2 | cytosol | 2.3.1.86 | WP_092495291.1 or WP_092495567.1 or WP_092496235.1 | -
3-oxoacyl-[acyl-carrier-protein] reductase (n-C12:0) | 3-Oxododecanoyl-[acyl-carrier protein] + H+ + Nicotinamide adenine dinucleotide phosphate - reduced <=> (R)-3-Hydroxydodecanoyl-[acyl-carrier protein] + Nicotinamide adenine dinucleotide phosphate | cytosol | 2.3.1.86 | WP_092494648.1 or WP_092495568.1 or WP_092495976.1 or WP_092496518.1 or WP_092496697.1 or WP_092496876.1 or WP_092497233.1 | -
3-hydroxyacyl-[acyl-carrier-protein] dehydratase (n-C12:0) | (R)-3-Hydroxydodecanoyl-[acyl-carrier protein] => H2O + Trans-Dodec-2-enoyl-[acyl-carrier protein] | cytosol | 4.2.1.59 | WP_092496236.1 or WP_092496798.1 | -
Enoyl-[acyl-carrier-protein] reductase (NADH) (n-C12:0) | H+ + Nicotinamide adenine dinucleotide - reduced + Trans-Dodec-2-enoyl-[acyl-carrier protein] => Dodecanoyl-ACP (n-C12:0ACP) + Nicotinamide adenine dinucleotide | cytosol | 2.3.1.- | WP_092496234.1 | -
3-oxoacyl-[acyl-carrier-protein] synthase (n-C14:0) | Dodecanoyl-ACP (n-C12:0ACP) + H+ + Malonyl-[acyl-carrier protein] => 3-Oxotetradecanoyl-[acyl-carrier protein] + Acyl carrier protein + CO2 | cytosol | 2.3.1.86 | WP_092495291.1 or WP_092495567.1 or WP_092496235.1 | -
3-oxoacyl-[acyl-carrier-protein] reductase (n-C14:0) | 3-Oxotetradecanoyl-[acyl-carrier protein] + H+ + Nicotinamide adenine dinucleotide phosphate - reduced <=> (R)-3-Hydroxytetradecanoyl-[acyl-carrier protein] + Nicotinamide adenine dinucleotide phosphate | cytosol | 2.3.1.86 | WP_092494648.1 or WP_092495568.1 or WP_092495976.1 or WP_092496518.1 or WP_092496697.1 or WP_092496876.1 or WP_092497233.1 | -
3-hydroxyacyl-[acyl-carrier-protein] dehydratase (n-C14:0) | (R)-3-Hydroxytetradecanoyl-[acyl-carrier protein] => H2O + Trans-Tetradec-2-enoyl-[acyl-carrier protein] | cytosol | 4.2.1.59 | WP_092496236.1 or WP_092496798.1 | -
Enoyl-[acyl-carrier-protein] reductase (NADH) (n-C14:0) | H+ + Nicotinamide adenine dinucleotide - reduced + Trans-Tetradec-2-enoyl-[acyl-carrier protein] => Myristoyl-ACP (n-C14:0ACP) + Nicotinamide adenine dinucleotide | cytosol | 2.3.1.- | WP_092496234.1 | -
3-oxoacyl-[acyl-carrier-protein] synthase (n-C16:0) | H+ + Malonyl-[acyl-carrier protein] + Myristoyl-ACP (n-C14:0ACP) => 3-Oxohexadecanoyl-[acyl-carrier protein] + Acyl carrier protein + CO2 | cytosol | 2.3.1.86 | WP_092495291.1 or WP_092495567.1 or WP_092496235.1 | -
3-oxoacyl-[acyl-carrier-protein] reductase (n-C16:0) | 3-Oxohexadecanoyl-[acyl-carrier protein] + H+ + Nicotinamide adenine dinucleotide phosphate - reduced <=> R-3-hydroxypalmitoyl-[acyl-carrier protein] + Nicotinamide adenine dinucleotide phosphate | cytosol | 2.3.1.86 | WP_092494648.1 or WP_092495568.1 or WP_092495976.1 or WP_092496518.1 or WP_092496697.1 or WP_092496876.1 or WP_092497233.1 | -
3-hydroxyacyl-[acyl-carrier-protein] dehydratase (n-C16:0) | R-3-hydroxypalmitoyl-[acyl-carrier protein] => H2O + Trans-Hexadec-2-enoyl-[acyl-carrier protein] | cytosol | 4.2.1.59 | WP_092496236.1 or WP_092496798.1 | -
Enoyl-[acyl-carrier-protein] reductase (NADH) (n-C16:0) | H+ + Nicotinamide adenine dinucleotide - reduced + Trans-Hexadec-2-enoyl-[acyl-carrier protein] => Nicotinamide adenine dinucleotide + Palmitoyl-ACP (n-C16:0ACP) | cytosol | 1.3.1.9 | WP_092496234.1 | -
3-oxoacyl-[acyl-carrier-protein] synthase (n-C18:0) | H+ + Malonyl-[acyl-carrier protein] + Palmitoyl-ACP (n-C16:0ACP) => 3-Oxooctadecanoyl-[acyl-carrier protein] + Acyl carrier protein + CO2 | cytosol | 2.3.1.41 | WP_092495291.1 or WP_092495567.1 or WP_092496235.1 | -
3-oxoacyl-[acyl-carrier-protein] reductase (n-C18:0) | 3-Oxooctadecanoyl-[acyl-carrier protein] + H+ + Nicotinamide adenine dinucleotide phosphate - reduced <=> (R)-3-Hydroxyoctadecanoyl-[acyl-carrier protein] + Nicotinamide adenine dinucleotide phosphate | cytosol | 1.1.1.100 | WP_092494648.1 or WP_092495568.1 or WP_092495976.1 or WP_092496518.1 or WP_092496697.1 or WP_092496876.1 or WP_092497233.1 | -
3-hydroxyacyl-[acyl-carrier-protein] dehydratase (n-C18:0) | (R)-3-Hydroxyoctadecanoyl-[acyl-carrier protein] => H2O + Trans-octadec-2-enoyl-[acyl-carrier protein] | cytosol | 4.2.1.61 | WP_092496236.1 or WP_092496798.1 | -
Enoyl-[acyl-carrier-protein] reductase (NADH) (n-C18:0) | H+ + Nicotinamide adenine dinucleotide - reduced + Trans-octadec-2-enoyl-[acyl-carrier protein] => Nicotinamide adenine dinucleotide + Octadecanoyl-ACP (n-C18:0ACP) | cytosol | 1.3.1.9 | WP_092496234.1 | -
Enoyl-[acyl-carrier-protein] reductase (NADPH) (n-C18:0) | H+ + Nicotinamide adenine dinucleotide phosphate - reduced + Trans-octadec-2-enoyl-[acyl-carrier protein] => Nicotinamide adenine dinucleotide phosphate + Octadecanoyl-ACP (n-C18:0ACP) | cytosol | 1.3.1.10 | WP_092496234.1 | -
Acyl-[acyl-carrier-protein] synthetase (n-C14:0) | Acyl carrier protein + ATP + Tetradecanoate (n-C14:0) => AMP + Myristoyl-ACP (n-C14:0ACP) + Diphosphate | cytosol | 6.2.1.20 | - | -
Acyl-[acyl-carrier-protein] synthetase  (n-C14:1) | Acyl carrier protein + ATP + Tetradecenoate (n-C14:1) => AMP + Diphosphate + Cis-tetradec-7-enoyl-[acyl-carrier protein] (n-C14:1) | cytosol | 6.2.1.20 | - | -
3-oxoacyl-[acyl-carrier-protein] synthase (n-C16:1) | H+ + Malonyl-[acyl-carrier protein] + Cis-tetradec-7-enoyl-[acyl-carrier protein] (n-C14:1) => 3-oxo-cis-palm-9-eoyl-[acyl-carrier protein] + Acyl carrier protein + CO2 | cytosol | 2.3.1.41 | WP_092495291.1 or WP_092495567.1 or WP_092496235.1 | -
3-oxoacyl-[acyl-carrier-protein] reductase (n-C16:1) | 3-oxo-cis-palm-9-eoyl-[acyl-carrier protein] + H+ + Nicotinamide adenine dinucleotide phosphate - reduced => (R)-3-hydroxy-cis-palm-9-eoyl-[acyl-carrier protein] + Nicotinamide adenine dinucleotide phosphate | cytosol | 1.1.1.100 | WP_092494648.1 or WP_092495568.1 or WP_092495976.1 or WP_092496518.1 or WP_092496697.1 or WP_092496876.1 or WP_092497233.1 | -
3-hydroxyacyl-[acyl-carrier-protein] dehydratase (n-C16:1) | (R)-3-hydroxy-cis-palm-9-eoyl-[acyl-carrier protein] => H2O + Trans-3-cis-9-palmitoleoyl-[acyl-carrier protein] | cytosol | 4.2.1.61 | WP_092496236.1 or WP_092496798.1 | -
Enoyl-[acyl-carrier-protein] reductase (NADH) (n-C16:1) | H+ + Nicotinamide adenine dinucleotide - reduced + Trans-3-cis-9-palmitoleoyl-[acyl-carrier protein] => Cis-hexadec-9-enoyl-[acyl-carrier protein] (n-C16:1) + Nicotinamide adenine dinucleotide | cytosol | 1.3.1.9 | WP_092496234.1 | -
3-oxoacyl-[acyl-carrier-protein] synthase (n-C18:1) | H+ + Cis-hexadec-9-enoyl-[acyl-carrier protein] (n-C16:1) + Malonyl-[acyl-carrier protein] => 3-oxo-cis-vacc-11-enoyl-[acyl-carrier protein] + Acyl carrier protein + CO2 | cytosol | 2.3.1.179 | WP_092495291.1 or WP_092495567.1 or WP_092496235.1 | -
3-oxoacyl-[acyl-carrier-protein] reductase (n-C18:1) | 3-oxo-cis-vacc-11-enoyl-[acyl-carrier protein] + H+ + Nicotinamide adenine dinucleotide phosphate - reduced => (R)-3-hydroxy-cis-vacc-11-enoyl-[acyl-carrier protein] + Nicotinamide adenine dinucleotide phosphate | cytosol | 1.1.1.100 | WP_092494648.1 or WP_092495568.1 or WP_092495976.1 or WP_092496518.1 or WP_092496697.1 or WP_092496876.1 or WP_092497233.1 | -
3-hydroxyacyl-[acyl-carrier-protein] dehydratase (n-C18:1) | (R)-3-hydroxy-cis-vacc-11-enoyl-[acyl-carrier protein] => H2O + Trans-3-cis-11-vacceoyl-[acyl-carrier protein] | cytosol | 4.2.1.61 | WP_092496236.1 or WP_092496798.1 | -
Enoyl-[acyl-carrier-protein] reductase (NADH) (n-C18:1) | H+ + Nicotinamide adenine dinucleotide - reduced + Trans-3-cis-11-vacceoyl-[acyl-carrier protein] => Nicotinamide adenine dinucleotide + Cis-octadec-11-enoyl-[acyl-carrier protein] (n-C18:1) | cytosol | 1.3.1.9 | WP_092496234.1 | -
Enoyl-[acyl-carrier-protein] reductase (NADPH) (n-C18:1) | H+ + Nicotinamide adenine dinucleotide phosphate - reduced + Trans-3-cis-11-vacceoyl-[acyl-carrier protein] => Nicotinamide adenine dinucleotide phosphate + Cis-octadec-11-enoyl-[acyl-carrier protein] (n-C18:1) | cytosol | 1.3.1.10 | WP_092496234.1 | -
Acyl-[acyl-carrier-protein] synthetase  (n-C16:1) | Acyl carrier protein + ATP + Hexadecenoate (n-C16:1) => AMP + Cis-hexadec-9-enoyl-[acyl-carrier protein] (n-C16:1) + Diphosphate | cytosol | - | - | -
Acyl-[acyl-carrier-protein] synthetase  (n-C18:1) | Acyl carrier protein + ATP + Octadecenoate (n-C18:1) => AMP + Cis-octadec-11-enoyl-[acyl-carrier protein] (n-C18:1) + Diphosphate | cytosol | - | - | -
Acyl-[acyl-carrier-protein] synthetase  (n-C12:0) | Acyl carrier protein + ATP + Dodecanoate (n-C12:0) => AMP + Dodecanoyl-ACP (n-C12:0ACP) + Diphosphate | cytosol | 6.2.1. | - | -
Enoyl-[acyl-carrier-protein] reductase (NADPH) (n-C16:1) | H+ + Nicotinamide adenine dinucleotide phosphate - reduced + Trans-3-cis-9-palmitoleoyl-[acyl-carrier protein] => Cis-hexadec-9-enoyl-[acyl-carrier protein] (n-C16:1) + Nicotinamide adenine dinucleotide phosphate | cytosol | 1.3.1.10 | WP_092496234.1 | -
Enoyl-[acyl-carrier-protein] reductase (NADPH) (n-C16:0) | H+ + Nicotinamide adenine dinucleotide phosphate - reduced + Trans-Hexadec-2-enoyl-[acyl-carrier protein] => Nicotinamide adenine dinucleotide phosphate + Palmitoyl-ACP (n-C16:0ACP) | cytosol | 1.3.1.10 | WP_092496234.1 | -
Enoyl-[acyl-carrier-protein] reductase (NADPH) (n-C14:0) | H+ + Nicotinamide adenine dinucleotide phosphate - reduced + Trans-Tetradec-2-enoyl-[acyl-carrier protein] => Myristoyl-ACP (n-C14:0ACP) + Nicotinamide adenine dinucleotide phosphate | cytosol | 2.3.1.86 | WP_092496234.1 | -
Enoyl-[acyl-carrier-protein] reductase (NADPH) (n-C12:0) | H+ + Nicotinamide adenine dinucleotide phosphate - reduced + Trans-Dodec-2-enoyl-[acyl-carrier protein] => Dodecanoyl-ACP (n-C12:0ACP) + Nicotinamide adenine dinucleotide phosphate | cytosol | 2.3.1.86 | WP_092496234.1 | -
Enoyl-[acyl-carrier-protein] reductase (NADPH) (n-C10:0) | H+ + Nicotinamide adenine dinucleotide phosphate - reduced + Trans-Dec-2-enoyl-[acyl-carrier protein] => Decanoyl-ACP (n-C10:0ACP) + Nicotinamide adenine dinucleotide phosphate | cytosol | 2.3.1.86 | WP_092496234.1 | -
Trans-2-decenoyl-ACP isomerase | Trans-Dec-2-enoyl-[acyl-carrier protein] <=> Cis-dec-3-enoyl-[acyl-carrier protein] (n-C10:1) | cytosol | - | WP_092496236.1 or WP_092496798.1 | -
3-oxoacyl-[acyl-carrier-protein] synthase (n-C12:1) | Cis-dec-3-enoyl-[acyl-carrier protein] (n-C10:1) + H+ + Malonyl-[acyl-carrier protein] => 3-oxo-cis-dodec-5-enoyl-[acyl-carrier protein] + Acyl carrier protein + CO2 | cytosol | 2.3.1.41 | WP_092495291.1 or WP_092495567.1 or WP_092496235.1 | -
3-oxoacyl-[acyl-carrier-protein] reductase (n-C12:1) | 3-oxo-cis-dodec-5-enoyl-[acyl-carrier protein] + H+ + Nicotinamide adenine dinucleotide phosphate - reduced => (R)-3-hydroxy-cis-dodec-5-enoyl-[acyl-carrier protein] + Nicotinamide adenine dinucleotide phosphate | cytosol | 1.1.1.100 | WP_092494648.1 or WP_092495568.1 or WP_092495976.1 or WP_092496518.1 or WP_092496697.1 or WP_092496876.1 or WP_092497233.1 | -
3-hydroxyacyl-[acyl-carrier-protein] dehydratase (n-C12:1) | (R)-3-hydroxy-cis-dodec-5-enoyl-[acyl-carrier protein] => H2O + Trans-3-cis-5-dodecenoyl-[acyl-carrier protein] | cytosol | 4.2.1.61 | WP_092496236.1 or WP_092496798.1 | -
Enoyl-[acyl-carrier-protein] reductase (NADH) (n-C12:1) | H+ + Nicotinamide adenine dinucleotide - reduced + Trans-3-cis-5-dodecenoyl-[acyl-carrier protein] => Cis-dodec-5-enoyl-[acyl-carrier protein] (n-C12:1) + Nicotinamide adenine dinucleotide | cytosol | 1.3.1.9 | WP_092496234.1 | -
3-oxoacyl-[acyl-carrier-protein] synthase (n-C14:1) | Cis-dodec-5-enoyl-[acyl-carrier protein] (n-C12:1) + H+ + Malonyl-[acyl-carrier protein] => 3-oxo-cis-myristol-7-eoyl-[acyl-carrier protein] + Acyl carrier protein + CO2 | cytosol | 2.3.1.41 | WP_092495291.1 or WP_092495567.1 or WP_092496235.1 | -
3-oxoacyl-[acyl-carrier-protein] reductase (n-C14:1) | 3-oxo-cis-myristol-7-eoyl-[acyl-carrier protein] + H+ + Nicotinamide adenine dinucleotide phosphate - reduced => (R)-3-hydroxy-cis-myristol-7-eoyl-[acyl-carrier protein] + Nicotinamide adenine dinucleotide phosphate | cytosol | 1.1.1.100 | WP_092494648.1 or WP_092495568.1 or WP_092495976.1 or WP_092496518.1 or WP_092496697.1 or WP_092496876.1 or WP_092497233.1 | -
3-hydroxyacyl-[acyl-carrier-protein] dehydratase (n-C14:1) | (R)-3-hydroxy-cis-myristol-7-eoyl-[acyl-carrier protein] => H2O + Trans-3-cis-7-myristoleoyl-[acyl-carrier protein] | cytosol | 4.2.1.61 | WP_092496236.1 or WP_092496798.1 | -
Enoyl-[acyl-carrier-protein] reductase (NADH) (n-C14:1) | H+ + Nicotinamide adenine dinucleotide - reduced + Trans-3-cis-7-myristoleoyl-[acyl-carrier protein] => Nicotinamide adenine dinucleotide + Cis-tetradec-7-enoyl-[acyl-carrier protein] (n-C14:1) | cytosol | 1.3.1.9 | WP_092496234.1 | -
Enoyl-[acyl-carrier-protein] reductase (NADPH) (n-C14:1) | H+ + Nicotinamide adenine dinucleotide phosphate - reduced + Trans-3-cis-7-myristoleoyl-[acyl-carrier protein] => Nicotinamide adenine dinucleotide phosphate + Cis-tetradec-7-enoyl-[acyl-carrier protein] (n-C14:1) | cytosol | 1.3.1.10 | WP_092496234.1 | -
Enoyl-[acyl-carrier-protein] reductase (NADPH) (n-C12:1) | H+ + Nicotinamide adenine dinucleotide phosphate - reduced + Trans-3-cis-5-dodecenoyl-[acyl-carrier protein] => Cis-dodec-5-enoyl-[acyl-carrier protein] (n-C12:1) + Nicotinamide adenine dinucleotide phosphate | cytosol | 1.3.1.10 | WP_092496234.1 | -
Enoyl-[acyl-carrier-protein] reductase (NADPH) (n-C8:0) | H+ + Nicotinamide adenine dinucleotide phosphate - reduced + Trans-Oct-2-enoyl-[acyl-carrier protein] => Nicotinamide adenine dinucleotide phosphate + Octanoyl-ACP (n-C8:0ACP) | cytosol | 2.3.1.86 | WP_092496234.1 | -
Enoyl-[acyl-carrier-protein] reductase (NADPH) (n-C6:0) | H+ + Nicotinamide adenine dinucleotide phosphate - reduced + Trans-Hex-2-enoyl-[acyl-carrier protein] => Hexanoyl-ACP (n-C6:0ACP) + Nicotinamide adenine dinucleotide phosphate | cytosol | 2.3.1.86 | WP_092496234.1 | -
Enoyl-[acyl-carrier-protein] reductase (NADPH) (n-C4:0) | But-2-enoyl-[acyl-carrier protein] + H+ + Nicotinamide adenine dinucleotide phosphate - reduced => Butyryl-ACP (n-C4:0ACP) + Nicotinamide adenine dinucleotide phosphate | cytosol | 2.3.1.86 | WP_092496234.1 | -
D-alanine-D-alanine ligase (reversible) | 2 D-Alanine + ATP <=> ADP + D-Alanyl-D-alanine + H+ + Phosphate | cytosol | 6.3.2.4 | WP_092496051.1 | -
UDP-N-acetylmuramoyl-L-alanyl-D-glutamyl-meso-2,6-diaminopimeloyl-D-alanyl-D-alanine synthetase | D-Alanyl-D-alanine + ATP + UDP-N-acetylmuramoyl-L-alanyl-D-gamma-glutamyl-meso-2,6-diaminopimelate => ADP + H+ + Phosphate + UDP-N-acetylmuramoyl-L-alanyl-D-glutamyl-meso-2,6-diaminopimeloyl-D-alanyl-D-alanine | cytosol | 6.3.2.10 | WP_092496058.1 | -
Phospho-N-acetylmuramoyl-pentapeptide-transferase (meso-2,6-diaminopimelate) | Undecaprenyl phosphate + UDP-N-acetylmuramoyl-L-alanyl-D-glutamyl-meso-2,6-diaminopimeloyl-D-alanyl-D-alanine => Undecaprenyl-diphospho-N-acetylmuramoyl-L-alanyl-D-glutamyl-meso-2,6-diaminopimeloyl-D-alanyl-D-alanine + UMP | cytosol | 2.7.8.13 | WP_092496057.1 | -
UDP-N-acetylglucosamine-N-acetylmuramyl-(pentapeptide)pyrophosphoryl-undecaprenol N-acetylglucosamine transferase | UDP-N-acetyl-D-glucosamine + Undecaprenyl-diphospho-N-acetylmuramoyl-L-alanyl-D-glutamyl-meso-2,6-diaminopimeloyl-D-alanyl-D-alanine => H+ + Undecaprenyl-diphospho-N-acetylmuramoyl-(N-acetylglucosamine)-L-ala-D-glu-meso-2,6-diaminopimeloyl-D-ala-D-ala + UDP | cytosol | 2.4.1.227 | WP_092496054.1 | -
Ethanolamine ammonia-lyase | Ethanolamine => Acetaldehyde + Ammonium | cytosol | 4.3.1.7 | WP_092495656.1 and WP_092495657.1 | -
Fatty-acid-CoA thioesterase (decanoate) | Decanoyl-CoA (n-C10:0CoA) + H2O => Coenzyme A + Decanoate (n-C10:0) + H+ | cytosol | 3.1.2.2 | WP_092496278.1 | -
Fatty-acid-CoA thioesterase (dodecanoate) | Dodecanoyl-CoA (n-C12:0CoA) + H2O => Coenzyme A + Dodecanoate (n-C12:0) + H+ | cytosol | 3.1.2.2 | WP_092496278.1 | -
Fatty-acid-CoA thioesterase (tetradecanoate) | H2O + Tetradecanoyl-CoA (n-C14:0CoA) => Coenzyme A + H+ + Tetradecanoate (n-C14:0) | cytosol | 3.1.2.2 | WP_092496278.1 or WP_092498937.1 | -
Fatty-acid-CoA thioesterase (hexadecanoate) | H2O + Palmitoyl-CoA (n-C16:0CoA) => Coenzyme A + H+ + Hexadecanoate (n-C16:0) | cytosol | 3.1.2.22 | WP_092496278.1 or WP_092498937.1 | -
Fatty-acid-CoA thioesterase (octadecanoate) | H2O + Stearoyl-CoA (n-C18:0CoA) => Coenzyme A + H+ + Octadecanoate (n-C18:0) | cytosol | 3.1.2.2 | WP_092496278.1 | -
Fatty-acid-CoA thioesterase (hexanoate) | H2O + Hexanoyl-CoA (n-C6:0CoA) => Coenzyme A + H+ + Hexanoate (n-C6:0) | cytosol | - | WP_092496278.1 | -
Fatty-acid-CoA thioesterase (octanoate) | H2O + Octanoyl-CoA (n-C8:0CoA) => Coenzyme A + H+ + Octanoate (n-C8:0) | cytosol | - | WP_092496278.1 | -
Fatty-acid-CoA ligase (tetradecenoate transport via vectoral Co-A coupling) | ATP [cytosol] + Coenzyme A [cytosol] + H+ [periplasm] + Tetradecenoate (n-C14:1) [periplasm] => AMP [cytosol] + H+ [cytosol] + Diphosphate [cytosol] + Tetradecenoyl-CoA (n-C14:1CoA) [cytosol] | several | - | - | -
Fatty-acid-CoA thioesterase (tetradecenoate) | H2O + Tetradecenoyl-CoA (n-C14:1CoA) => Coenzyme A + H+ + Tetradecenoate (n-C14:1) | cytosol | - | WP_092496278.1 | -
Fatty-acid-CoA ligase (hexadecenoate transport via vectoral Co-A coupling) | ATP [cytosol] + Coenzyme A [cytosol] + H+ [periplasm] + Hexadecenoate (n-C16:1) [periplasm] => AMP [cytosol] + H+ [cytosol] + Hexadecenoyl-CoA (n-C16:1CoA) [cytosol] + Diphosphate [cytosol] | several | - | - | -
Fatty-acid-CoA thioesterase (hexadecenoate) | H2O + Hexadecenoyl-CoA (n-C16:1CoA) => Coenzyme A + H+ + Hexadecenoate (n-C16:1) | cytosol | - | WP_092496278.1 or WP_092498937.1 | -
Fatty-acid-CoA ligase (octadecenoate transport via vectoral Co-A coupling) | ATP [cytosol] + Coenzyme A [cytosol] + H+ [periplasm] + Octadecenoate (n-C18:1) [periplasm] => AMP [cytosol] + H+ [cytosol] + Octadecenoyl-CoA (n-C18:1CoA) [cytosol] + Diphosphate [cytosol] | several | - | - | -
Fatty-acid-CoA thioesterase (octadecenoate) | H2O + Octadecenoyl-CoA (n-C18:1CoA) => Coenzyme A + H+ + Octadecenoate (n-C18:1) | cytosol | - | WP_092496278.1 | -
Glucosamine-1-phosphate N-acetyltransferase | Acetyl-CoA + D-Glucosamine 1-phosphate => N-Acetyl-D-glucosamine 1-phosphate + Coenzyme A + H+ | cytosol | 2.3.1.157 | WP_092496903.1 | -
UDP-N-acetylglucosamine diphosphorylase | N-Acetyl-D-glucosamine 1-phosphate + H+ + UTP => Diphosphate + UDP-N-acetyl-D-glucosamine | cytosol | 2.7.7.23 | WP_092496903.1 | -
UDP-N-acetylglucosamine 1-carboxyvinyltransferase | Phosphoenolpyruvate + UDP-N-acetyl-D-glucosamine => Phosphate + UDP-N-acetyl-3-O-(1-carboxyvinyl)-D-glucosamine | cytosol | 2.5.1.7 | WP_092496742.1 | -
UDP-N-acetylenolpyruvoylglucosamine reductase | H+ + Nicotinamide adenine dinucleotide phosphate - reduced + UDP-N-acetyl-3-O-(1-carboxyvinyl)-D-glucosamine => Nicotinamide adenine dinucleotide phosphate + UDP-N-acetylmuramate | cytosol | 1.3.1.98 | WP_092496052.1 | -
UDP-N-acetylmuramoyl-L-alanine synthetase | L-Alanine + ATP + UDP-N-acetylmuramate => ADP + H+ + Phosphate + UDP-N-acetylmuramoyl-L-alanine | cytosol | 6.3.2.8 | WP_092496053.1 | -
UDP-N-acetylmuramoyl-L-alanyl-D-glutamate synthetase | ATP + D-Glutamate + UDP-N-acetylmuramoyl-L-alanine => ADP + H+ + Phosphate + UDP-N-acetylmuramoyl-L-alanyl-D-glutamate | cytosol | 6.3.2.9 | WP_092496056.1 | -
UDP-N-acetylmuramoyl-L-alanyl-D-glutamyl-meso-2,6-diaminopimelate synthetase | Meso-2,6-Diaminoheptanedioate + ATP + UDP-N-acetylmuramoyl-L-alanyl-D-glutamate => ADP + H+ + Phosphate + UDP-N-acetylmuramoyl-L-alanyl-D-gamma-glutamyl-meso-2,6-diaminopimelate | cytosol | 6.3.2.13 | WP_092496059.1 | -
Alpha-D-glucose cytidylyltransferase | CTP + D-Glucose 1-phosphate + H+ <=> Diphosphate + CDP-glucose | cytosol | 2.7.7.33 | - | -
CDP glucose 4 6 dehydratase | CDP-glucose => H2O + CDP-4-dehydro-6-deoxy-D-glucose | cytosol | 4.2.1.45 | - | -
CDP 4 dehydro 6 deoxyglucose reductase | H+ + Nicotinamide adenine dinucleotide - reduced + CDP-4-dehydro-6-deoxy-D-glucose => H2O + Nicotinamide adenine dinucleotide + CDP-4-dehydro-3-6-dideoxy-D-glucose | cytosol | - | - | -
CDP abequose synthase | H+ + Nicotinamide adenine dinucleotide - reduced + CDP-4-dehydro-3-6-dideoxy-D-glucose => Nicotinamide adenine dinucleotide + CDP-abequose | cytosol | - | - | -
Abequosyl transferase | CDP-abequose + Undecaprenyl diphosphate galactose-rhamnose-mannose => CDP + H+ + Undecaprenyl diphosphate galactose-rhamnose-mannose-abequose | cytosol | - | - | -
O-antigen Acetyl-Transferase | Acetyl-CoA + Undecaprenyl diphosphate galactose-rhamnose-mannose-abequose => Coenzyme A + Undecaprenyl diphosphate galactose-rhamnose-mannose-abequose-acetyl | cytosol | - | - | -
Glucose-1-phosphate thymidylyltransferase | DTTP + D-Glucose 1-phosphate + H+ => DTDPglucose + Diphosphate | cytosol | 2.7.7.24 | WP_092495508.1 | -
DTDPglucose 4,6-dehydratase | DTDPglucose => DTDP-4-dehydro-6-deoxy-D-glucose + H2O | cytosol | 4.2.1.46 | WP_092495510.1 or WP_092495972.1 or WP_092497024.1 | -
DTDP-4-dehydrorhamnose 3,5-epimerase | DTDP-4-dehydro-6-deoxy-D-glucose => DTDP-4-dehydro-6-deoxy-L-mannose | cytosol | 5.1.3.13 | WP_092495511.1 | -
DTDP-4-dehydrorhamnose reductase | DTDP-4-dehydro-6-deoxy-L-mannose + H+ + Nicotinamide adenine dinucleotide phosphate - reduced => DTDP-L-rhamnose + Nicotinamide adenine dinucleotide phosphate | cytosol | 1.1.1.133 | WP_092495509.1 | -
Rhamnosyl transferase | DTDP-L-rhamnose + Undecaprenyl diphosphate galactose => DTDP + H+ + Undecaprenyl diphosphate galactose-rhamnose | cytosol | - | - | -
Mannosyl transferase | GDP-D-mannose + Undecaprenyl diphosphate galactose-rhamnose => GDP + H+ + Undecaprenyl diphosphate galactose-rhamnose-mannose | cytosol | - | - | -
UTP-glucose-1-phosphate uridylyltransferase (irreversible) | D-Glucose 1-phosphate + H+ + UTP => Diphosphate + UDPglucose | cytosol | 2.7.7.9 | WP_092499294.1 | -
UDPglucose 6-dehydrogenase | H2O + 2 Nicotinamide adenine dinucleotide + UDPglucose => 3 H+ + 2 Nicotinamide adenine dinucleotide - reduced + UDP-D-glucuronate | cytosol | 1.1.1.22 | WP_092496855.1 | -
Glutamine-fructose-6-phosphate transaminase | D-Fructose 6-phosphate + L-Glutamine => D-Glucosamine 6-phosphate + L-Glutamate | cytosol | 2.6.1.16 | WP_092494883.1 or WP_092495641.1 or WP_092496902.1 | -
Phosphoglucosamine mutase | D-Glucosamine 1-phosphate <=> D-Glucosamine 6-phosphate | cytosol | 5.4.2.10 | WP_092494610.1 | -
Glutamate racemase | D-Glutamate <=> L-Glutamate | cytosol | 5.1.1.3 | WP_092495497.1 | -
Myo-inositol 1-phosphatase | H2O + 1D-myo-Inositol 1-phosphate => Myo-Inositol + Phosphate | cytosol | 3.1.3.25 | WP_092494585.1 or WP_092499316.1 | -
Undecaprenyl-diphosphatase | H2O + Undecaprenyl diphosphate => H+ + Phosphate + Undecaprenyl phosphate | cytosol | - | WP_092496445.1 | -
Undecaprenol-phosphate galactosephosphotransferase | 2 H+ + Undecaprenyl phosphate + UDPgalactose => UMP + Undecaprenyl diphosphate galactose | cytosol | - | - | -
Undecaprenyl phosphate 4-amino-4-deoxy L-arabinose synthase | Undecaprenyl phosphate + Uridine 5''-diphospho-{beta}-4-deoxy-4-amino-L-arabinose => Undecaprenyl phosphate-4-amino-4-deoxy-L-arabinose + UDP | cytosol | - | WP_092496630.1 | -
GDP-mannose phyrophosphatase | GDP-D-mannose + H2O => GMP + 2 H+ + D-Mannose 1-phosphate | cytosol | 3.6.1.21 | WP_092497750.1 | -
Mannose-1-phosphate guanylyltransferase (GDP) | GDP + H+ + D-Mannose 1-phosphate => GDP-D-mannose + Phosphate | cytosol | 2.7.7.22 | WP_092499473.1 | -